LPS O-antigen biosynthesis in Photorhabdus cinerea

Class: Bacterial outer membrane biogenesis. Proteins placed by automatic annotation (unreviewed entries).

Member: UDP-N-acetylglucosamine--undecaprenyl-phosphate N-acetylglucosaminephosphotransferase (EC 2.7.8.33). Genes: wecA (C5469_09020, A0A7X5TG09)
  di-trans,octa-cis-undecaprenyl phosphate + UDP-N-acetyl-alpha-D-glucosamine = N-acetyl-alpha-D-glucosaminyl-di-trans,octa-cis-undecaprenyl diphosphate + UMP [RHEA:28090]
